Organism: Leucobacter triazinivorans. Proteins placed by automatic annotation (unreviewed entries).

Sub-pathway: UMP from uracil
Step 1 of 1: uracil phosphoribosyltransferase (EC 2.4.2.9). Genes: upp (EVS81_10690, A0A4P6KGA6)
  UMP + diphosphate = 5-phospho-alpha-D-ribose 1-diphosphate + uracil [RHEA:13017]

Pathway: UMP biosynthesis via salvage pathway (pyrimidine metabolism) in Leucobacter triazinivorans.
